Organism: Fischerella major NIES-592. Proteins placed by automatic annotation (unreviewed entries).

Member: glycine hydroxymethyltransferase (EC 2.1.2.1). Genes: glyA (NIES592_12735, A0A1U7GYK7)
  (6R)-5,10-methylene-5,6,7,8-tetrahydrofolate + glycine + H2O = (6S)-5,6,7,8-tetrahydrofolate + L-serine [RHEA:15481]
Member: methylenetetrahydrofolate reductase (NADH) (EC 1.5.1.54); methylenetetrahydrofolate reductase [NAD(P)H] (EC 1.5.1.20). Genes: NIES592_17830 (A0A1U7GW68)
  (6S)-5-methyl-5,6,7,8-tetrahydrofolate + NAD(+) = (6R)-5,10-methylene-5,6,7,8-tetrahydrofolate + NADH + H(+) [RHEA:19821]
Member: methenyltetrahydrofolate cyclohydrolase (EC 3.5.4.9); methylenetetrahydrofolate dehydrogenase (NADP(+)) (EC 1.5.1.5). Genes: folD (NIES592_02855, A0A1U7H5T9)
  (6R)-5,10-methenyltetrahydrofolate + H2O = (6R)-10-formyltetrahydrofolate + H(+) [RHEA:23700]
  (6R)-5,10-methylene-5,6,7,8-tetrahydrofolate + NADP(+) = (6R)-5,10-methenyltetrahydrofolate + NADPH [RHEA:22812]

Pathway: tetrahydrofolate interconversion (one-carbon metabolism) in Fischerella major NIES-592.
